# Cell cycle organisation > DNA replication > preinitiation > MCM replicative DNA helicase complex > component MCM3

Organism: Zostera marina
Source: MapMan bin assignment (PLAZA 5.0)

Genes assigned to this bin (1):
- Zosma01g11400

Identifier: 13.2.1.2.2
Parent bin: Cell cycle organisation > DNA replication > preinitiation > MCM replicative DNA helicase complex
